MapMan bin: RNA biosynthesis > transcriptional regulation > AP2/ERF  transcription factor superfamily > transcription factor (DREB)
Species: Avicennia marina
Database: MapMan bin assignment (PLAZA 5.0)
Identifier: 15.5.7.2
Parent bin: RNA biosynthesis > transcriptional regulation > AP2/ERF  transcription factor superfamily

Genes assigned to this bin (55):
- MSTRG.26488
- MSTRG.4920
- MSTRG.8937
- MSTRG.13883
- MSTRG.14204
- MSTRG.1586
- MSTRG.27301
- MSTRG.26375
- MSTRG.11770
- MSTRG.8769
- MSTRG.8921
- MSTRG.24470
- MSTRG.19235
- MSTRG.12023
- MSTRG.6016
- MSTRG.24350
- MSTRG.10612
- MSTRG.24966
- MSTRG.12310
- MSTRG.25493
- MSTRG.22142
- MSTRG.11699
- MSTRG.17143
- MSTRG.19439
- MSTRG.1065
- MSTRG.22651
- MSTRG.20705
- MSTRG.27318
- MSTRG.10495
- MSTRG.19440
- MSTRG.11039
- MSTRG.4804
- MSTRG.2559
- MSTRG.1895
- MSTRG.3792
- MSTRG.25573
- MSTRG.12022
- MSTRG.28161
- MSTRG.1658
- MSTRG.1896
- MSTRG.1808
- MSTRG.8770
- MSTRG.15216
- MSTRG.25666
- MSTRG.8353
- MSTRG.25909
- MSTRG.14023
- MSTRG.11929
- MSTRG.25574
- MSTRG.15378
- MSTRG.22242
- MSTRG.15707
- MSTRG.3436
- MSTRG.27317
- MSTRG.25074
